# RPN2
Organism: Homo sapiens
Evidence: text mining, prediction, high-throughput screens or automatic expansion of pathway diagrams; not curated as such by hand
Identifier: P04844
Protein name: Dolichyl-diphosphooligosaccharide--protein glycosyltransferase subunit 2

Text-mined or predicted regulation:
Transcription factors without a cited paper, each regulates transcription of RPN2: CEBPA, CTCF, EGR1, ESR1, ETS1, FOS, FOXA1, GATA3, HNF4A, SPI1, STAT1 [PAZAR, DoRothEA confidence D]; E2F4 [ARACNe-GTEx, PAZAR, DoRothEA confidence D]; GLYR1, SP2 [ReMap, DoRothEA confidence D]; PBX3, SP1 [ENCODE-proximal]